A KEGG organism pathway
Organism: Phytobacter sp. MRY16-398 (Prokaryotes > Bacteria > Enterobacteria > Phytobacter)
Projected from a reference pathway through KEGG orthologs, so not all of it need apply to this organism.

[Reaction sequence 1]
Step 1: D-Glucose 1-phosphate => dTDP-glucose. dTTP + D-Glucose 1-phosphate <=> Diphosphate + dTDP-glucose (R02328, EC 2.7.7.24). Catalysed by glucose-1-phosphate thymidylyltransferase: MRY16398_18010.
Step 2: dTDP-glucose => dTDP-4-oxo-6-deoxy-D-glucose. dTDP-glucose <=> dTDP-4-oxo-6-deoxy-D-glucose + H2O (R06513, EC 4.2.1.46). Catalysed by dTDP-glucose 4,6-dehydratase: rmlB (MRY16398_18000).
Step 3: dTDP-4-oxo-6-deoxy-D-glucose <=> dTDP-4-dehydro-beta-L-rhamnose (R06514, EC 5.1.3.13). Catalysed by dTDP-4-dehydrorhamnose 3,5-epimerase: MRY16398_18030.
Step 4: dTDP-4-dehydro-beta-L-rhamnose => dTDP-L-rhamnose. dTDP-L-rhamnose + NADP+ <=> dTDP-4-dehydro-beta-L-rhamnose + NADPH + H+ (R02777, EC 1.1.1.133). Catalysed by dTDP-4-dehydrorhamnose reductase: MRY16398_18020.

[Further reactions]
D-Glucose 1-phosphate <=> D-Glucose 6-phosphate (R08639, EC 5.4.2.2). Catalysed by phosphoglucomutase: MRY16398_40540.
1D-myo-Inositol 3-phosphate => myo-Inositol. 1D-myo-Inositol 3-phosphate + H2O <=> myo-Inositol + Orthophosphate (R01187, EC 3.1.3.25). Catalysed by myo-inositol-1(or 4)-monophosphatase: MRY16398_31940, MRY16398_13580.
D-Glucose => D-Glucose 6-phosphate. ATP + D-Glucose <=> ADP + D-Glucose 6-phosphate (R00299, EC 2.7.1.2). Catalysed by glucokinase: glk (MRY16398_14890).

[Compounds on the reference map, across all species]
D-Glucose; D-Glucose 6-phosphate; D-Glucose 1-phosphate; myo-Inositol; Streptomycin; dTDP-4-dehydro-beta-L-rhamnose; 2,4,6/3,5-Pentahydroxycyclohexanone; dTDP-glucose; Streptidine 6-phosphate; Streptomycin 6-phosphate; 1-Amino-1-deoxy-scyllo-inositol; Dihydrostreptomycin 6-phosphate; 1-Amino-1-deoxy-scyllo-inositol 4-phosphate; 1-Guanidino-1-deoxy-scyllo-inositol 4-phosphate; 1D-1-Guanidino-3-amino-1,3-dideoxy-scyllo-inositol; dTDP-L-rhamnose; dTDP-L-dihydrostreptose; 1D-myo-Inositol 3-phosphate; 1-Guanidino-1-deoxy-scyllo-inositol; 1D-1-Guanidino-1-deoxy-3-dehydro-scyllo-inositol; O-(1->4)-alpha-L-Dihydrostreptosyl-streptidine 6-phosphate; NDP-N-methyl-L-glucosamine; N1-Amidinostreptamine 6-phosphate; dTDP-4-oxo-6-deoxy-D-glucose

The pathway described above: Streptomycin biosynthesis - Phytobacter sp. MRY16-398
KEGG pathway mety00521
Class: Metabolism > Biosynthesis of other secondary metabolites

Streptomycin is an aminocyclitol-aminoglycoside antibiotic produced by Streptomyces griseus. Streptomycin consists of aminocyclitol (streptidine), 6-deoxyhexose (streptose), and N-methyl-L-glucosamine moieties, which are formed by independent biosynthetic pathways. All of the moieties are derived from D-glucose. The streptidine moiety is synthesized via myo-inositol, which is then oxidized at C-1 and transaminated to give scyllo-inosamine. After phosphorylation, the compound is transamidinated by arginine. The same procedure is repeated at the C-3 position. The streptose moiety is made from D-glucose via a dTDP-glucose pathway. The exact biosynthetic route for the N-methyl-L-glucosamine moiety is unknown, though the biosynthetic gene cluster have been proposed.

[Modules complete in this genome]
dTDP-L-Rha biosynthesis, Glc-1P => dTDP-L-Rha (M00793)

[Related pathways]
Polyketide sugar unit biosynthesis
